L-proline degradation into L-glutamate in Alkalispirillum mobile

Class: Amino-acid degradation. Proteins placed by automatic annotation (unreviewed entries).

Sub-pathway: L-glutamate from L-proline
Step 2 of 2: L-glutamate gamma-semialdehyde dehydrogenase (EC 1.2.1.88); proline dehydrogenase (EC 1.5.5.2). Genes: DFR31_2394 (A0A498C2N7)
  L-glutamate 5-semialdehyde + NAD(+) + H2O = L-glutamate + NADH + 2 H(+) [RHEA:30235]
  L-proline + a quinone = (S)-1-pyrroline-5-carboxylate + a quinol + H(+) [RHEA:23784]
